Target: CACYBP
Organism: Homo sapiens
Evidence: text mining, prediction, high-throughput screens or automatic expansion of pathway diagrams; not curated as such by hand
Identifier: Q9HB71
Protein name: Calcyclin-binding protein

Text-mined or predicted regulation:
1. TP53 (Cellular tumor antigen p53) induces transcription of CACYBP [ExTRI; PMID 12067065]
2. Transcription factors without a cited paper, each regulates transcription of CACYBP: BCL3, NRF1, SP2 [ENCODE-proximal]; CTCF [ARACNe-GTEx, PAZAR, DoRothEA confidence D]; E2F4, EGR1, ETS1, FOS, GATA3, MITF, TFAP2C [PAZAR, DoRothEA confidence D]; IRF2, ZNF318 [ReMap, DoRothEA confidence D]